MapMan bin: Cell cycle > interphase > DNA replication > elongation > DNA polymerase epsilon complex > POL2/POLE1 catalytic component
Species: Ostreococcus lucimarinus
Database: MapMan bin assignment (Mercator4 X4, Ensembl Plants 39)
Identifier: 13.2.2.3.3.1
Parent bin: Cell cycle > interphase > DNA replication > elongation > DNA polymerase epsilon complex

Genes assigned to this bin (1):
- OSTLU_150 (hypothetical protein)
